Riboflavin biosynthesis in Pseudorhodoplanes sinuspersici

Class: Cofactor biosynthesis. Proteins placed by automatic annotation (unreviewed entries).

Sub-pathway: 2-hydroxy-3-oxobutyl phosphate from D-ribulose 5-phosphate
Step 1 of 1: 3,4-dihydroxy-2-butanone-4-phosphate synthase (EC 4.1.99.12). Genes: ribB (CAK95_15880, A0A1W6ZSQ6)
  D-ribulose 5-phosphate = (2S)-2-hydroxy-3-oxobutyl phosphate + formate + H(+) [RHEA:18457]

Sub-pathway: 5-amino-6-(D-ribitylamino)uracil from GTP
Step 2 of 4: diaminohydroxyphosphoribosylaminopyrimidine deaminase (EC 3.5.4.26); 5-amino-6-(5-phosphoribosylamino)uracil reductase (EC 1.1.1.193). Genes: CAK95_22410 (A0A1W7A0K8)
  2,5-diamino-6-hydroxy-4-(5-phosphoribosylamino)-pyrimidine + H2O + H(+) = 5-amino-6-(5-phospho-D-ribosylamino)uracil + NH4(+) [RHEA:21868]
  5-amino-6-(5-phospho-D-ribitylamino)uracil + NADP(+) = 5-amino-6-(5-phospho-D-ribosylamino)uracil + NADPH + H(+) [RHEA:17845]

Sub-pathway: riboflavin from 2-hydroxy-3-oxobutyl phosphate and 5-amino-6-(D-ribitylamino)uracil
Step 1 of 2: 6,7-dimethyl-8-ribityllumazine synthase (EC 2.5.1.78). Genes: ribH (CAK95_22420, A0A1W7A119)
  (2S)-2-hydroxy-3-oxobutyl phosphate + 5-amino-6-(D-ribitylamino)uracil = 6,7-dimethyl-8-(1-D-ribityl)lumazine + phosphate + 2 H2O + H(+) [RHEA:26152]

Not placed at a step:
Other members. Genes: CAK95_27145 (A0A1W6ZZ13)
